Organism: Glycine max. PlantSEED functional roles with their genes and reactions; genes were assigned by protein similarity to curated Arabidopsis enzymes.

Galactoside 2-alpha-L-fucosyltransferase (EC 2.4.1.69)
  genes: Glyma.08G219400.1, Glyma.07G022400.1, Glyma.04G166600.1, Glyma.08G219500.1, Glyma.13G370500.1, Glyma.05G025400.1, Glyma.17G101600.1, Glyma.07G022300.1, Glyma.06G195900.1
  GUANOSINE_DIPHOSPHATE_FUCOSE + Xyloglucans-Galactose-23 <=> GDP + H+ + XLFG-Xyloglucans

PlantSEED subsystem: Xyloglucan biosynthesis.
Class: Cell wall
MetaCyc pathways covered: xyloglucan biosynthesis